One subsystem of SRR22360834_bin.10 (ParkinsonLab/Chicken_microbiome), a genome-scale metabolic model of Candidatus Heritagella intestinalis: 15 reactions and 1 gene.

1. NAD+ phosphohydrolase, EC 3.6.1.23, 3.6.1.9, 3.6.1.19
   H2O + NAD => 2 H+ + AMP + Nicotinamide ribonucleotide  (cytosol)
   Genes: k141_63252_1862_2617

2. FAD nucleotidohydrolase, EC 3.6.1.23, 3.6.1.9, 3.6.1.19
   H2O + FAD => 2 H+ + AMP + FMN  (cytosol)
   Genes: k141_63252_1862_2617

3. UDP-glucose glucophosphohydrolase, EC 3.6.1.23, 3.6.1.9, 3.6.1.19
   H2O + UDP-glucose => 2 H+ + UMP + Glucose-1-phosphate  (cytosol)
   Genes: k141_63252_1862_2617

4. GTP diphosphohydrolase (diphosphate-forming), EC 3.6.1.23, 3.6.1.9, 3.6.1.19
   H2O + GTP => PPi + 2 H+ + GMP  (cytosol)
   Genes: k141_63252_1862_2617

5. 3'-phosphoadenylyl-sulfate sulfohydrolase, EC 3.6.1.23, 3.6.1.9, 3.6.1.19
   H2O + 3-phosphoadenylylsulfate => 2 H+ + Adenosine 3-5-bisphosphate + Sulfate  (cytosol)
   Genes: k141_63252_1862_2617

6. Uridine triphosphate pyrophosphohydrolase, EC 3.6.1.23, 3.6.1.9, 3.6.1.19
   H2O + UTP => PPi + 2 H+ + UMP  (cytosol)
   Genes: k141_63252_1862_2617

7. Inosine 5'-triphosphate pyrophosphohydrolase, EC 3.6.1.23, 3.6.1.9, 3.6.1.19
   H2O + ITP => PPi + 2 H+ + IMP  (cytosol)
   Genes: k141_63252_1862_2617

8. 2'-Deoxyguanosine 5'-triphosphate diphosphohydrolase, EC 3.6.1.23, 3.6.1.9, 3.6.1.19
   H2O + dGTP => PPi + 2 H+ + dGMP  (cytosol)
   Genes: k141_63252_1862_2617

9. dUTP nucleotidohydrolase, EC 3.6.1.23, 3.6.1.9, 3.6.1.19
   H2O + dUTP => PPi + 2 H+ + dUMP  (cytosol)
   Genes: k141_63252_1862_2617

10. XTP pyrophosphohydrolase, EC 3.6.1.23, 3.6.1.9, 3.6.1.19
   H2O + XTP => PPi + 2 H+ + XMP  (cytosol)
   Genes: k141_63252_1862_2617

11. Deamino-NAD+ nucleotidohydrolase, EC 3.6.1.23, 3.6.1.9, 3.6.1.19
   H2O + Deamido-NAD => 2 H+ + AMP + Nicotinate ribonucleotide  (cytosol)
   Genes: k141_63252_1862_2617

12. Dephospho-CoA nucleotidohydrolase, EC 3.6.1.23, 3.6.1.9, 3.6.1.19
   H2O + Dephospho-CoA => 2 H+ + AMP + Phosphopantetheine  (cytosol)
   Genes: k141_63252_1862_2617

13. 2'-Deoxyinosine-5'-triphosphate pyrophosphohydrolase, EC 3.6.1.23, 3.6.1.9, 3.6.1.19
   H2O + dITP => PPi + 2 H+ + dIMP  (cytosol)
   Genes: k141_63252_1862_2617

14. Dinucleotide nucleotidohydrolase, EC 3.6.1.23, 3.6.1.9, 3.6.1.19
   H2O + Dinucleotide => 2 Mononucleotide  (cytosol)
   Genes: k141_63252_1862_2617

15. inosine triphosphate pyrophosphatase, EC 3.6.1.23, 3.6.1.9, 3.6.1.19
   H2O + 6-Thioinosine-5'-triphosphate => PPi + H+ + 6-Thioinosine 5'-monophosphate  (cytosol)
   Genes: k141_63252_1862_2617

Subsystem: pyrimidine deoxyribonucleotides de novo biosynthesis I